beta-Lactam resistance - Microcystis viridis
KEGG pathway mvz01501
Organism: Microcystis viridis (Prokaryotes > Bacteria > Cyanobacteriota > Microcystis)
Derived from the reference map by orthology, which does not show that the pathway is active here.
Class: Human Diseases > Drug resistance: antimicrobial

The beta-lactam antibiotics are the most widely used group of antibiotics, which exert their effect by interfering with the structural crosslinking of peptidoglycans in bacterial cell walls. Over the past decades, a rapid increase in the number of beta-lactam-resistant clinical isolates is observed. Bacterial resistance to beta-lactam antibiotics can be achieved by any of the following strategies: producing inactivating enzymes called beta-lactamases, altering the beta-lactam targets of penicillin-binding proteins (PBPs), reducing transport of beta-lactams into the periplasmic space via changes in porins, and using the mechanisms for exclusion of beta-lactams by way of efflux pumps. Resistance may result from intrinsic properties of organisms, through gene mutations, and through plasmid- and transposon-specified genes.

Interactions and regulation (reference wiring, genes placed by orthology):
- myaer102_51890 [penP] inhibits beta-Lactam antibiotics.
- beta-Lactam antibiotics inhibits myaer102_13830 [mrcA], myaer102_54060 [mrdA] and myaer102_40290 [ftsI].
- beta-Lactam antibiotics indirectly activates myaer102_38080 [ampG].

Genes:
- myaer102_38080: signal transducer AmpG homolog [K08218]
- myaer102_51890: putative beta-lactamase protein [K17836; EC 3.5.2.6]
- myaer102_13830: penicillin-binding protein [K05366; EC 2.4.99.28, 3.4.16.4]
- myaer102_54060: penicillin-binding protein [K05515; EC 3.4.16.4]
- myaer102_40290: penicillin-binding protein [K03587; EC 3.4.16.4]
